Chlorocyclohexane and chlorobenzene degradation in Marinobacter sp. BSs20148
Subsystem of Path2Models BMID000000142229, a genome-scale metabolic model of Marinobacter sp. BSs20148. It holds 7 reactions and 2 genes.
The model assigns no subsystems; reactions are grouped by the KEGG pathway of their KEGG reaction, so a group may be only a fragment of its pathway. Arrows are two-way because the pipeline did not curate directions.

reaction | equation | compartment | EC | gene rule | PMID
4-carboxymethylenebut-2-en-4-olide lactonohydrolase | H2O + trans-dienelactone <=> H(+) + maleylacetate | intracellular | 3.1.1.45 | MRBBS_1319 | -
4-Carboxymethylenebut-2-en-4-olide lactonohydrolase | H2O + 4-carboxylatomethylenebut-2-en-4-olide <=> H(+) + maleylacetate | intracellular | 3.1.1.45 | MRBBS_1319 | -
4-carboxymethylenebut-2-en-4-olide lactonohydrolase | H2O + 2,5-dichloro-trans-dienelactone <=> H(+) + 2,5-dichloro-4-oxohex-2-enedioate(2-) | intracellular | 3.1.1.45 | MRBBS_1319 | -
benzene,NADH:oxygene 1,2-oxidoreductase | H(+) + NADH(2-) + benzene + dioxygen <=> cis-1,2-dihydrobenzene-1,2-diol + NAD(+) | intracellular | 1.14.12.3 | MRBBS_1310 | -
R05511 | H2O + cis-2-chloro-4-carboxylatomethylenebut-2-en-1,4-olide <=> H(+) + 2-chloromaleylacetate | intracellular | 3.1.1.45 | MRBBS_1319 | -
Protoanemonin lactonohydrolase | H2O + protoanemonin <=> H(+) + cis-Acetylacrylate | intracellular | 3.1.1.45 | MRBBS_1319 | -
2,3,5-trichlorodienelactone lactonohydrolase | H2O + 2,3,5-Trichlorodienelactone <=> H(+) + 2,3,5-trichloromaleylacetic acid | intracellular | 3.1.1.45 | MRBBS_1319 | -

Genes: MRBBS_1319, MRBBS_1310